Organism: Pseudobutyrivibrio xylanivorans MA3014, genome GCF_008935055.1 (Clostridia); 6 of 10 orthologous groups of one pathway present.

- ThrA, Homoserine dehydrogenase (COG0460; EC 1.1.1.3): FXF36_RS07565 (WP_151623192.1, 398 aa)
  (1) L-homoserine + NAD(+) = L-aspartate 4-semialdehyde + NADH + H(+). (2) L-homoserine + NADP(+) = L-aspartate 4-semialdehyde + NADPH + H(+)
- MetA, Homoserine O-succinyltransferase (COG1897; EC 2.3.1.46): FXF36_RS13395 (WP_151624900.1, 307 aa)
  L-homoserine + succinyl-CoA = O-succinyl-L-homoserine + CoA
- MET17, O-acetylhomoserine sulfhydrylase (COG2873; EC 2.5.1.49): FXF36_RS11250 (WP_151624127.1, 443 aa), FXF36_RS15190 (WP_151625548.1, 424 aa)
  O-acetyl-L-homoserine + methanethiol = L-methionine + acetate + H(+)
- MetH1, Methionine synthase I (cobalamin-dependent), methyltransferase domain (COG0646; EC 2.1.1.13): FXF36_RS11270 (WP_151624135.1, 815 aa)
  (6S)-5-methyl-5,6,7,8-tetrahydrofolate + L-homocysteine = (6S)-5,6,7,8-tetrahydrofolate + L-methionine
- MetH2, Methionine synthase I, cobalamin-binding domain (COG1410; EC 2.1.1.13): FXF36_RS11270 (WP_151624135.1, 815 aa)
  (6S)-5-methyl-5,6,7,8-tetrahydrofolate + L-homocysteine = (6S)-5,6,7,8-tetrahydrofolate + L-methionine
- MetK, S-adenosylmethionine synthetase (COG0192; EC 2.5.1.6): FXF36_RS07000 (WP_151623100.1, 396 aa), FXF36_RS08875 (WP_151623412.1, 393 aa)
  L-methionine + ATP + H2O = S-adenosyl-L-methionine + phosphate + diphosphate
Not found in this genome: MetC (COG0626), MET2 (COG2021), MetE (COG0620), MetK2 (COG1812)

Pathway or system: Methionine biosynthesis.
